Pathway: Pentose phosphate pathway - Neoundibacterium parvum
KEGG pathway upv00030
Organism: Neoundibacterium parvum (Prokaryotes > Bacteria > Betaproteobacteria > Neoundibacterium)
Derived from the reference map by orthology, which does not show that the pathway is active here.
Class: Metabolism > Carbohydrate metabolism

The pentose phosphate pathway is a process of glucose turnover that produces NADPH as reducing equivalents and pentoses as essential parts of nucleotides. There are two different phases in the pathway. One is irreversible oxidative phase in which glucose-6P is converted to ribulose-5P by oxidative decarboxylation, and NADPH is generated. The other is reversible non-oxidative phase in which phosphorylated sugars are interconverted to generate xylulose-5P, ribulose-5P, and ribose-5P. Phosphoribosyl pyrophosphate (PRPP) formed from ribose-5P is an activated compound used in the biosynthesis of histidine and purine/pyrimidine nucleotides. This pathway map also shows the Entner-Doudoroff pathway where 6-P-gluconate is dehydrated and then cleaved into pyruvate and glyceraldehyde-3P.

Pentose phosphate pathway, non-oxidative phase, fructose-6P => ribose-5P (module M00007, complete in this genome):
1. D-Fructose 6-phosphate + D-Glyceraldehyde 3-phosphate <=> D-Erythrose 4-phosphate + D-Xylulose 5-phosphate (R01067, EC 2.2.1.1). Catalysed by transketolase: tkt (EJN92_21085).
2. D-Erythrose 4-phosphate + D-Fructose 6-phosphate <=> Sedoheptulose 7-phosphate + D-Glyceraldehyde 3-phosphate. Sedoheptulose 7-phosphate + D-Glyceraldehyde 3-phosphate <=> D-Erythrose 4-phosphate + D-Fructose 6-phosphate (R08575, EC 2.2.1.2). Catalysed by transaldolase: tal (EJN92_02610).
3. Sedoheptulose 7-phosphate + D-Glyceraldehyde 3-phosphate <=> D-Ribose 5-phosphate + D-Xylulose 5-phosphate (R01641, EC 2.2.1.1). Catalysed by transketolase: tkt.
4. D-Xylulose 5-phosphate <=> D-Ribulose 5-phosphate. D-Ribulose 5-phosphate <=> D-Xylulose 5-phosphate (R01529, EC 5.1.3.1). Catalysed by ribulose-phosphate 3-epimerase: EJN92_12440.
5. D-Ribulose 5-phosphate <=> D-Ribose 5-phosphate. D-Ribose 5-phosphate <=> D-Ribulose 5-phosphate (R01056, EC 5.3.1.6). Catalysed by ribose 5-phosphate isomerase A: rpiA (EJN92_20690).

Entner-Doudoroff pathway, glucose-6P => glyceraldehyde-3P + pyruvate (module M00008, complete in this genome):
1. beta-D-Glucose 6-phosphate => D-Glucono-1,5-lactone 6-phosphate. beta-D-Glucose 6-phosphate + NADP+ <=> D-Glucono-1,5-lactone 6-phosphate + NADPH + H+ (R02736, EC 1.1.1.363, 1.1.1.49). Catalysed by glucose-6-phosphate 1-dehydrogenase: zwf (EJN92_02860).
2. D-Glucono-1,5-lactone 6-phosphate => 6-Phospho-D-gluconate. D-Glucono-1,5-lactone 6-phosphate + H2O <=> 6-Phospho-D-gluconate (R02035, EC 3.1.1.31). Catalysed by 6-phosphogluconolactonase: pgl (EJN92_02865).
3. 6-Phospho-D-gluconate => 2-Dehydro-3-deoxy-6-phospho-D-gluconate. 6-Phospho-D-gluconate <=> 2-Dehydro-3-deoxy-6-phospho-D-gluconate + H2O (R02036, EC 4.2.1.12). Catalysed by phosphogluconate dehydratase: EJN92_02855.
4. 2-Dehydro-3-deoxy-6-phospho-D-gluconate <=> D-Glyceraldehyde 3-phosphate + Pyruvate (R05605, EC 4.1.2.14). Catalysed by 2-dehydro-3-deoxyphosphogluconate aldolase / (4S)-4-hydroxy-2-oxoglutarate aldolase: eda (EJN92_02850).

Pentose phosphate pathway (Pentose phosphate cycle) (module M00004, partly present):
1. beta-D-Glucose 6-phosphate => D-Glucono-1,5-lactone 6-phosphate. Reaction R02736 (zwf), as in step 1 of module M00008. Alternatively: beta-D-Glucose 6-phosphate + NAD+ <=> D-Glucono-1,5-lactone 6-phosphate + NADH + H+ (R10907, EC 1.1.1.363). Catalysed by glucose-6-phosphate 1-dehydrogenase: zwf.
2. D-Glucono-1,5-lactone 6-phosphate => 6-Phospho-D-gluconate. Reaction R02035 (pgl), as in step 2 of module M00008.
3. 6-Phospho-D-gluconate => D-Ribulose 5-phosphate. Reaction R01528 or R10221. No gene is listed for this step.
4. D-Ribulose 5-phosphate <=> D-Xylulose 5-phosphate. Reaction R01529 (EJN92_12440), as in step 4 of module M00007.
5. From the product of step 3: D-Ribulose 5-phosphate <=> D-Ribose 5-phosphate. Reaction R01056 (rpiA), as in step 5 of module M00007.
6. D-Ribose 5-phosphate + D-Xylulose 5-phosphate <=> Sedoheptulose 7-phosphate + D-Glyceraldehyde 3-phosphate. Reaction R01641 (tkt), as in step 3 of module M00007.
7. Sedoheptulose 7-phosphate + D-Glyceraldehyde 3-phosphate <=> D-Erythrose 4-phosphate + D-Fructose 6-phosphate. Reaction R08575 (tal), as in step 2 of module M00007.
8. D-Erythrose 4-phosphate + D-Xylulose 5-phosphate <=> D-Fructose 6-phosphate + D-Glyceraldehyde 3-phosphate. Reaction R01067 (tkt), as in step 1 of module M00007.
9. D-Fructose 6-phosphate <=> alpha-D-Glucose 6-phosphate. alpha-D-Glucose 6-phosphate <=> D-Fructose 6-phosphate (R13199, EC 5.3.1.9). Catalysed by glucose-6-phosphate isomerase: EJN92_02845, EJN92_13700.
10. alpha-D-Glucose 6-phosphate <=> beta-D-Glucose 6-phosphate (R02739, EC 5.3.1.9). Catalysed by glucose-6-phosphate isomerase: EJN92_02845, EJN92_13700.

Formaldehyde assimilation, ribulose monophosphate pathway (module M00345, partly present):
1. D-Ribulose 5-phosphate + Formaldehyde <=> D-arabino-Hex-3-ulose 6-phosphate. Reaction R05338. No gene is listed for this step.
2. D-arabino-Hex-3-ulose 6-phosphate <=> D-Fructose 6-phosphate. Reaction R05339. No gene is listed for this step.
3. D-Fructose 6-phosphate => D-Fructose 1,6-bisphosphate. ATP + D-Fructose 6-phosphate <=> ADP + D-Fructose 1,6-bisphosphate (R00756, EC 2.7.1.11). Catalysed by ATP-dependent phosphofructokinase / diphosphate-dependent phosphofructokinase: EJN92_06150, EJN92_11610.
4. D-Fructose 1,6-bisphosphate <=> D-Glyceraldehyde 3-phosphate. D-Fructose 1,6-bisphosphate <=> Glycerone phosphate + D-Glyceraldehyde 3-phosphate (R01068, EC 4.1.2.13). Catalysed by fructose-bisphosphate aldolase, class II: EJN92_02495.

Further reactions:
* D-Ribose 5-phosphate <=> 5-Phospho-alpha-D-ribose 1-diphosphate. ATP + D-Ribose 5-phosphate <=> AMP + 5-Phospho-alpha-D-ribose 1-diphosphate (R01049, EC 2.7.6.1). Catalysed by ribose-phosphate pyrophosphokinase: EJN92_00880, EJN92_04925.
* D-Fructose 6-phosphate <=> D-Fructose 1,6-bisphosphate. Diphosphate + D-Fructose 6-phosphate <=> Orthophosphate + D-Fructose 1,6-bisphosphate (R00764, EC 2.7.1.90). Catalysed by ATP-dependent phosphofructokinase / diphosphate-dependent phosphofructokinase: EJN92_06150, EJN92_11610.
* D-Fructose 1,6-bisphosphate => D-Fructose 6-phosphate. D-Fructose 1,6-bisphosphate + H2O <=> D-Fructose 6-phosphate + Orthophosphate (R00762, EC 3.1.3.11). Catalysed by fructose-1,6-bisphosphatase I: EJN92_03665.
* alpha-D-Glucose 6-phosphate <=> beta-D-Fructose 6-phosphate (R02740, EC 5.3.1.9). Catalysed by glucose-6-phosphate isomerase: EJN92_02845, EJN92_13700.
* D-Gluconic acid <=> 2-Keto-D-gluconic acid. D-Gluconic acid + NADP+ <=> 2-Keto-D-gluconic acid + NADPH + H+ (R01739, EC 1.1.1.215). Catalysed by glyoxylate/hydroxypyruvate/2-ketogluconate reductase: EJN92_20710.
* D-Glycerate => 2-Phospho-D-glycerate. D-Glycerate + ATP <=> 2-Phospho-D-glycerate + ADP (R08572, EC 2.7.1.165). Catalysed by glycerate 2-kinase: EJN92_07490.
* D-Ribose <=> D-Ribose 5-phosphate. ATP + D-Ribose <=> ADP + D-Ribose 5-phosphate (R01051, EC 2.7.1.15). Catalysed by ribokinase: rbsK (EJN92_14525).
* alpha-D-Ribose 1-phosphate <=> D-Ribose 5-phosphate (R01057, EC 5.4.2.2). Catalysed by phosphomannomutase / phosphoglucomutase: EJN92_14290.
* Deoxyribose <=> 2-Deoxy-D-ribose 5-phosphate. 2-Deoxy-D-ribose 5-phosphate + ADP <=> Deoxyribose + ATP (R02750, EC 2.7.1.15). Catalysed by ribokinase: rbsK.

Modules complete in this genome:
* PRPP biosynthesis, ribose-5P => PRPP (M00005)
* Pentose phosphate pathway, non-oxidative phase, fructose-6P => ribose-5P (M00007)
* Entner-Doudoroff pathway, glucose-6P => glyceraldehyde-3P + pyruvate (M00008)
